MapMan bin: Multi-process regulation > SnRK1-kinase regulatory system > SnRK1 protein kinase complex
Species: Miscanthus sinensis
Database: MapMan bin assignment (PLAZA 5.0)
Identifier: 27.3.1
Parent bin: Multi-process regulation > SnRK1-kinase regulatory system
Child terms with annotated genes: Multi-process regulation > SnRK1-kinase regulatory system > SnRK1 protein kinase complex > catalytic subunit alpha (7); Multi-process regulation > SnRK1-kinase regulatory system > SnRK1 protein kinase complex > regulatory subunit beta (9); Multi-process regulation > SnRK1-kinase regulatory system > SnRK1 protein kinase complex > regulatory subunit gamma (7); Multi-process regulation > SnRK1-kinase regulatory system > SnRK1 protein kinase complex > regulatory subunit betagamma (4)

Multi-process regulation > SnRK1-kinase regulatory system > SnRK1 protein kinase complex > catalytic subunit alpha (7):
- Misin02G381600
- Misin02G390400
- Misin05G248700
- Misin17G210600
- Misin17G210700
- Misin17G212000
- MisinT291900

Multi-process regulation > SnRK1-kinase regulatory system > SnRK1 protein kinase complex > regulatory subunit beta (9):
- Misin07G238600
- Misin03G366700
- Misin16G182700
- Misin04G402000
- Misin13G176600
- Misin01G372400
- Misin17G000900
- Misin17G181300
- Misin02G362700

Multi-process regulation > SnRK1-kinase regulatory system > SnRK1 protein kinase complex > regulatory subunit gamma (7):
- Misin05G181100
- Misin05G202000
- Misin05G410900
- Misin06G175300
- Misin06G208200
- Misin06G379000
- Misin12G052400

Multi-process regulation > SnRK1-kinase regulatory system > SnRK1 protein kinase complex > regulatory subunit betagamma (4):
Misin01G000100 Misin11G062600 Misin12G075000 Misin16G026900
